Carbohydrate metabolism > nucleotide sugar biosynthesis > UDP-D-glucuronic acid biosynthesis > myo-inositol oxidation pathway (MIOP) > myo-inositol oxygenase
Zoysia japonica ssp. nagirizaki, MapMan bin assignment (PLAZA 5.0)

Identifier: 3.13.3.2.1
Parent bin: Carbohydrate metabolism > nucleotide sugar biosynthesis > UDP-D-glucuronic acid biosynthesis > myo-inositol oxidation pathway (MIOP)

Genes assigned to this bin (1):
- Zjn_sc00069.1.g03310.1.sm.mkhc
